Organism: Arthrobacter cupressi. Proteins placed by automatic annotation (unreviewed entries).

Sub-pathway: L-homocysteine from S-adenosyl-L-homocysteine
Step 1 of 1: adenosylhomocysteinase (EC 3.13.2.1). Genes: ahcY (SAMN05216555_101360, A0A1G8IUN0)
  S-adenosyl-L-homocysteine + H2O = L-homocysteine + adenosine [RHEA:21708]

Pathway: L-homocysteine biosynthesis (amino-acid biosynthesis) in Arthrobacter cupressi.
